MapMan bin: RNA biosynthesis > RNA polymerase II-dependent transcription > transcription co-activation > SAGA complex > SPT recruitment module > component ADA1
Species: Gossypium hirsutum
Database: MapMan bin assignment (PLAZA 5.0)
Identifier: 15.3.4.3.3.2
Parent bin: RNA biosynthesis > RNA polymerase II-dependent transcription > transcription co-activation > SAGA complex > SPT recruitment module

Genes assigned to this bin (17):
- Gohir.1Z049447
- Gohir.A01G008600
- Gohir.A02G152800
- Gohir.A02G153000
- Gohir.A05G064500
- Gohir.A05G143100
- Gohir.A06G105900
- Gohir.A07G001700
- Gohir.A07G001780
- Gohir.A11G216700
- Gohir.D03G027400
- Gohir.D05G067100
- Gohir.D05G145500
- Gohir.D06G108100
- Gohir.D07G002100
- Gohir.D11G206600
- Gohir.D12G073600
